Pathway: Ubiquinone and other terpenoid-quinone biosynthesis - Pseudonaja textilis (eastern brown snake)
KEGG pathway ptex00130
Organism: Pseudonaja textilis (eastern brown snake) (Eukaryotes > Animals > Reptiles > Squamata)
The steps and any description are KEGG's general ones. This genome's genes are matched to them by orthology.
Class: Metabolism > Metabolism of cofactors and vitamins

Ubiquinone (UQ), also called coenzyme Q, and plastoquinone (PQ) are electron carriers in oxidative phosphorylation and photosynthesis, respectively. The quinoid nucleus of ubiquinone is derived from the shikimate pathway; 4-hydroxybenzoate is directly formed from chorismate in bacteria, while it can be formed from either chorismate or tyrosine in yeast. The following biosynthesis of terpenoid moiety involves reactions of prenylation, decarboxylation, and three hydroxylations alternating with three methylations. The order of these reactions are somewhat different between bacteria and yeast. Phylloquinone (vitamin K1), menaquinone (vitamin K2), and tocopherol (vitamin E) are fat-soluble vitamins. Phylloquinone is a compound present in all photosynthetic plants serving as a cofactor for photosystem I-mediated electron transport. Menaquinone is an obligatory component of the electron-transfer pathway in bacteria.

Ubiquinone biosynthesis, eukaryotes, 4-hydroxybenzoate + polyprenyl-PP => ubiquinone (module M00128, complete in this genome):
(1) 4-Hydroxybenzoate + all-trans-Polyprenyl diphosphate => 4-Hydroxy-3-polyprenylbenzoate. all-trans-Polyprenyl diphosphate + 4-Hydroxybenzoate <=> 4-Hydroxy-3-polyprenylbenzoate + Diphosphate (R05000, EC 2.5.1.39). Catalysed by 4-hydroxybenzoate polyprenyltransferase: COQ2 (113434883).
(2) 4-Hydroxy-3-polyprenylbenzoate => 3,4-Dihydroxy-5-polyprenylbenzoate. 4-Hydroxy-3-polyprenylbenzoate + 2 Reduced [2Fe-2S] ferredoxin + Oxygen + 2 H+ <=> 3,4-Dihydroxy-5-polyprenylbenzoate + 2 Oxidized [2Fe-2S] ferredoxin + H2O (R08770, EC 1.14.15.45). Catalysed by 4-hydroxy-3-polyprenylbenzoate 5-hydroxylase / 2-methoxy-6-polyprenylphenol 4-hydroxylase: COQ6 (113443366).
(3) 3,4-Dihydroxy-5-polyprenylbenzoate => 3-Methoxy-4-hydroxy-5-polyprenylbenzoate. 3,4-Dihydroxy-5-polyprenylbenzoate + S-Adenosyl-L-methionine <=> 3-Methoxy-4-hydroxy-5-polyprenylbenzoate + S-Adenosyl-L-homocysteine (R08771, EC 2.1.1.114). Catalysed by polyprenyldihydroxybenzoate methyltransferase / 3-demethylubiquinol 3-O-methyltransferase: COQ3 (113455371).
(4) 3-Methoxy-4-hydroxy-5-polyprenylbenzoate => 2-Polyprenyl-6-methoxyphenol. 3-Methoxy-4-hydroxy-5-polyprenylbenzoate <=> 2-Polyprenyl-6-methoxyphenol + CO2 (R08772, EC 4.1.1.130). Catalysed by 4-hydroxy-3-methoxy-5-polyprenylbenzoate decarboxylase: COQ4 (113443914).
(5) 2-Polyprenyl-6-methoxyphenol => 2-Methoxy-6-all-trans-polyprenyl-1,4-benzoquinol. 2-Polyprenyl-6-methoxyphenol + 2 Reduced [2Fe-2S] ferredoxin + Oxygen + 2 H+ <=> 2-Methoxy-6-all-trans-polyprenyl-1,4-benzoquinol + 2 Oxidized [2Fe-2S] ferredoxin + H2O (R13426, EC 1.14.15.46). Catalysed by 4-hydroxy-3-polyprenylbenzoate 5-hydroxylase / 2-methoxy-6-polyprenylphenol 4-hydroxylase: COQ6.
(6) 2-Methoxy-6-all-trans-polyprenyl-1,4-benzoquinol => 5-Methoxy-2-methyl-3-(all-trans-polyprenyl)benzene-1,4-diol. S-Adenosyl-L-methionine + 2-Methoxy-6-all-trans-polyprenyl-1,4-benzoquinol <=> S-Adenosyl-L-homocysteine + 5-Methoxy-2-methyl-3-(all-trans-polyprenyl)benzene-1,4-diol (R09737, EC 2.1.1.201). Catalysed by 2-methoxy-6-polyprenyl-1,4-benzoquinol methylase: COQ5 (113447034).
(7) 5-Methoxy-2-methyl-3-(all-trans-polyprenyl)benzene-1,4-diol <=> 2-Polyprenyl-3-methyl-6-methoxy-1,4-benzoquinone. Reaction R13456. No gene is listed for this step.
(8) 2-Polyprenyl-3-methyl-6-methoxy-1,4-benzoquinone => 2-Polyprenyl-3-methyl-5-hydroxy-6-methoxy-1,4-benzoquinone. 2-Polyprenyl-3-methyl-6-methoxy-1,4-benzoquinone + NADH + Oxygen <=> 2-Polyprenyl-3-methyl-5-hydroxy-6-methoxy-1,4-benzoquinone + NAD+ + H2O (R13408, EC 1.14.13.253). Catalysed by 3-demethoxyubiquinone 3-hydroxylase (NADH): COQ7 (113438730).
(9) 2-Polyprenyl-3-methyl-5-hydroxy-6-methoxy-1,4-benzoquinone <=> Ubiquinone. 2-Polyprenyl-3-methyl-5-hydroxy-6-methoxy-1,4-benzoquinone + S-Adenosyl-L-methionine <=> Ubiquinone + S-Adenosyl-L-homocysteine (R08781, EC 2.1.1.64). Catalysed by polyprenyldihydroxybenzoate methyltransferase / 3-demethylubiquinol 3-O-methyltransferase: COQ3.

Further reactions:
* 5-Methoxy-2-methyl-3-(all-trans-polyprenyl)benzene-1,4-diol => 3-Demethylubiquinol. 5-Methoxy-2-methyl-3-(all-trans-polyprenyl)benzene-1,4-diol + Reduced acceptor + Oxygen <=> 3-Demethylubiquinol + Acceptor + H2O (R12067, EC 1.14.99.60). Catalysed by 3-demethoxyubiquinol 3-hydroxylase: COQ7.
* Phylloquinol => Vitamin K1 epoxide. Gla protein + Vitamin K1 epoxide + H2O <=> Gla protein precursor + Phylloquinol + CO2 + Oxygen (R05144, EC 4.1.1.90). Catalysed by vitamin K-dependent gamma-carboxylase: GGCX (113445859).
* Vitamin K1 epoxide => Phylloquinone. Phylloquinone + Oxidized dithiothreitol + H2O <=> Vitamin K1 epoxide + Dithiothreitol (R03511, EC 1.17.4.4). Catalysed by vitamin-K-epoxide reductase (warfarin-sensitive): VKORC1L1 (113441564), VKORC1 (113449986).
* Phylloquinone => Phylloquinol. Phylloquinone + NADH + H+ <=> Phylloquinol + NAD+ (R03816, EC 1.6.5.2). Catalysed by NAD(P)H dehydrogenase (quinone): NQO1 (113448987).
* Links 2-Polyprenyl-3-methyl-6-methoxy-1,4-benzoquinone and 2-Polyprenyl-3-methyl-5-hydroxy-6-methoxy-1,4-benzoquinone. 2-Polyprenyl-3-methyl-6-methoxy-1,4-benzoquinone + Reduced acceptor + Oxygen <=> 2-Polyprenyl-3-methyl-5-hydroxy-6-methoxy-1,4-benzoquinone + Acceptor + H2O (R08775, EC 1.14.13.-). Catalysed by 3-demethoxyubiquinol 3-hydroxylase: COQ7.
* Menaquinol => 2,3-Epoxymenaquinone. 2,3-Epoxymenaquinone + Gla protein + H2O <=> Menaquinol + Gla protein precursor + CO2 + Oxygen (R09991, EC 4.1.1.90). Catalysed by vitamin K-dependent gamma-carboxylase: GGCX.
* 2,3-Epoxymenaquinone => Menaquinone. 2,3-Epoxymenaquinone + Dithiothreitol <=> Menaquinone + Oxidized dithiothreitol + H2O (R09992, EC 1.17.4.4). Catalysed by vitamin-K-epoxide reductase (warfarin-sensitive): VKORC1L1, VKORC1.
* Menaquinone => Menaquinol. Menaquinone + H+ + NADH <=> Menaquinol + NAD+ (R02964, EC 1.6.5.2). Catalysed by NAD(P)H dehydrogenase (quinone): NQO1.
* L-Tyrosine => 3-(4-Hydroxyphenyl)pyruvate. L-Tyrosine + 2-Oxoglutarate <=> 3-(4-Hydroxyphenyl)pyruvate + L-Glutamate (R00734, EC 2.6.1.5). Catalysed by tyrosine aminotransferase: TAT (113448938).
* 3-(4-Hydroxyphenyl)pyruvate => Homogentisate. 3-(4-Hydroxyphenyl)pyruvate + Oxygen <=> Homogentisate + CO2 (R02521, EC 1.13.11.27). Catalysed by 4-hydroxyphenylpyruvate dioxygenase: HPD (113448697).
* 2-Hexaprenyl-3-methyl-5-hydroxy-6-methoxy-1,4-benzoquinone => Ubiquinone. 2-Hexaprenyl-3-methyl-5-hydroxy-6-methoxy-1,4-benzoquinone + S-Adenosyl-L-methionine <=> Ubiquinone-6 + S-Adenosyl-L-homocysteine (R02175, EC 2.1.1.64). Catalysed by polyprenyldihydroxybenzoate methyltransferase / 3-demethylubiquinol 3-O-methyltransferase: COQ3.
* S-Adenosyl-L-methionine + 3-Demethylubiquinone-9 <=> S-Adenosyl-L-homocysteine + Ubiquinone-9 (R07235, EC 2.1.1.64). Catalysed by polyprenyldihydroxybenzoate methyltransferase / 3-demethylubiquinol 3-O-methyltransferase: COQ3.
* 2-Polyprenyl-6-methoxyphenol + Oxygen <=> 2-Polyprenyl-6-methoxy-1,4-benzoquinone + H2O (R08773, EC 1.14.13.-). Catalysed by 4-hydroxy-3-polyprenylbenzoate 5-hydroxylase / 2-methoxy-6-polyprenylphenol 4-hydroxylase: COQ6.
* 2-Polyprenyl-6-methoxy-1,4-benzoquinone + S-Adenosyl-L-methionine <=> 2-Polyprenyl-3-methyl-6-methoxy-1,4-benzoquinone + S-Adenosyl-L-homocysteine (R08774). Catalysed by 2-methoxy-6-polyprenyl-1,4-benzoquinol methylase: COQ5.

Modules complete in this genome:
* Ubiquinone biosynthesis, eukaryotes, 4-hydroxybenzoate + polyprenyl-PP => ubiquinone (M00128)
